L-leucine biosynthesis in Methylocystis heyeri

Class: Amino-acid biosynthesis. Proteins placed by automatic annotation (unreviewed entries).

Sub-pathway: L-leucine from 3-methyl-2-oxobutanoate
Step 1 of 4: 2-isopropylmalate synthase (EC 2.3.3.13). Genes: leuA (H2LOC_020515, A0A6B8KJZ0)
  3-methyl-2-oxobutanoate + acetyl-CoA + H2O = (2S)-2-isopropylmalate + CoA + H(+) [RHEA:21524]
Step 2 of 4: 3-isopropylmalate dehydratase (EC 4.2.1.33). Genes: leuC (H2LOC_017805, A0A6B8KIB2), leuD (H2LOC_019015, A0A6B8KLE0)
  (2R,3S)-3-isopropylmalate = (2S)-2-isopropylmalate [RHEA:32287]
Step 3 of 4: 3-isopropylmalate dehydrogenase (EC 1.1.1.85). Genes: leuB (H2LOC_018685, A0A6B8KIP7)
  (2R,3S)-3-isopropylmalate + NAD(+) = 4-methyl-2-oxopentanoate + CO2 + NADH [RHEA:32271]
Step 4 of 4: branched-chain-amino-acid transaminase (EC 2.6.1.42). Genes: ilvE (H2LOC_004090, A0A6B8KBK1)
  L-valine + 2-oxoglutarate = 3-methyl-2-oxobutanoate + L-glutamate [RHEA:24813]
  L-leucine + 2-oxoglutarate = 4-methyl-2-oxopentanoate + L-glutamate [RHEA:18321]
  L-isoleucine + 2-oxoglutarate = (S)-3-methyl-2-oxopentanoate + L-glutamate [RHEA:24801]
